AMP biosynthesis via de novo pathway in Neisseria weixii

Class: Purine metabolism. Proteins placed by automatic annotation (unreviewed entries).

Sub-pathway: AMP from IMP
Step 1 of 2: adenylosuccinate synthase (EC 6.3.4.4). Genes: purA (EGK74_03630, A0A3N4N5W9)
  IMP + L-aspartate + GTP = N(6)-(1,2-dicarboxyethyl)-AMP + GDP + phosphate + 2 H(+) [RHEA:15753]
Step 2 of 2: adenylosuccinate lyase (EC 4.3.2.2). Genes: EGK74_10950 (A0A3N4MRN3)
  N(6)-(1,2-dicarboxyethyl)-AMP = fumarate + AMP [RHEA:16853]
  (2S)-2-[5-amino-1-(5-phospho-beta-D-ribosyl)imidazole-4-carboxamido]succinate = 5-amino-1-(5-phospho-beta-D-ribosyl)imidazole-4-carboxamide + fumarate [RHEA:23920]
